Organism: Phragmitibacter flavus. Proteins placed by automatic annotation (unreviewed entries).

Member: ethanolamine ammonia-lyase (EC 4.3.1.7). Genes: eutC (FEM03_00185, A0A5R8KJR5), eutB (FEM03_00190, A0A5R8KKT8)
  ethanolamine = acetaldehyde + NH4(+) [RHEA:15313]

Pathway: ethanolamine degradation (amine and polyamine degradation) in Phragmitibacter flavus.
